L-tryptophan biosynthesis in Allosphingosinicella flava

Class: Amino-acid biosynthesis. Proteins placed by automatic annotation (unreviewed entries).

Sub-pathway: L-tryptophan from chorismate
Step 2 of 5: anthranilate phosphoribosyltransferase (EC 2.4.2.18). Genes: trpD (IC614_08235, A0A7T2LLB9)
  N-(5-phospho-beta-D-ribosyl)anthranilate + diphosphate = 5-phospho-alpha-D-ribose 1-diphosphate + anthranilate [RHEA:11768]
Step 4 of 5: indole-3-glycerol-phosphate synthase (EC 4.1.1.48); phosphoribosylanthranilate isomerase (EC 5.3.1.24). Genes: trpCF (IC614_08240, A0A7T2GI74)
  1-(2-carboxyphenylamino)-1-deoxy-D-ribulose 5-phosphate + H(+) = (1S,2R)-1-C-(indol-3-yl)glycerol 3-phosphate + CO2 + H2O [RHEA:23476]
  N-(5-phospho-beta-D-ribosyl)anthranilate = 1-(2-carboxyphenylamino)-1-deoxy-D-ribulose 5-phosphate [RHEA:21540]
Step 5 of 5: tryptophan synthase (EC 4.2.1.20). Genes: trpA (IC614_08250, A0A7T2GI70), trpB (IC614_08245, A0A7T2GI82)
  (1S,2R)-1-C-(indol-3-yl)glycerol 3-phosphate + L-serine = D-glyceraldehyde 3-phosphate + L-tryptophan + H2O [RHEA:10532]
